# Flagellar assembly - Aromatoleum petrolei
KEGG pathway apet02040
Organism: Aromatoleum petrolei (Prokaryotes > Bacteria > Betaproteobacteria > Aromatoleum)
The steps and any description are KEGG's general ones. This genome's genes are matched to them by orthology.
Class: Cellular Processes > Cell motility

[Genes]
  fliE (ToN1_40090): Flagellar hook-basal body complex protein [K02408]
  fliF (ToN1_40060): Flagellar M-ring protein [K02409]
  fliG (ToN1_40050): Flagellar motor switch protein [K02410]
  fliH (ToN1_40040): Flagellar assembly protein FliH [K02411]
  fliI (ToN1_40030): Flagellar protein export ATPase [K02412; EC 7.4.2.8]
  fliJ (ToN1_40020): Flagellar export protein [K02413]
  ToN1_40010: Putative flagellar hook-length control protein FliK [K02414]
  fliL (ToN1_40000): Flagellar protein [K02415]
  fliM (ToN1_39990): Flagellar motor switch protein [K02416]
  fliN (ToN1_39980): Flagellar motor switch protein [K02417]
  fliO (ToN1_39970): Flagellar biosynthetic protein [K02418]
  fliP (ToN1_39960): Flagellar biosynthetic protein [K02419]
  fliQ (ToN1_39950): Flagellar biosynthetic protein [K02420]
  fliR (ToN1_39940): Flagellar biosynthetic protein [K02421]
  flhA (ToN1_14830): Flagellar biosynthetis protein [K02400]
  flhB (ToN1_14840): Flagellar biosynthetis protein [K02401]
  flgA (ToN1_39810): Flagella basal body P-ring formation protein FlgA [K02386]
  flgB (ToN1_39820): Flagellar basal body rod protein [K02387]
  flgC (ToN1_39830): Flagellar basal-body rod protein [K02388]
  flgD (ToN1_39840): Flagellar basal-body rod protein [K02389]
  flgE (ToN1_39850): Flagellar basal-body rod protein [K02390]
  flgF (ToN1_39860): Flagellar basal-body rod protein [K02391]
  flgG (ToN1_39870): Flagellar basal-body rod protein [K02392]
  flgH (ToN1_39880): Flagellar L-ring protein [K02393]
  flgI (ToN1_39890): Flagellar P-ring protein [K02394]
  flgJ (ToN1_39900): Flagellar rod assembly protein [K02395]
  flgK (ToN1_39910): Flagellar hook-associated protein 1 [K02396]
  flgL (ToN1_39920): Flagellar hook-associated protein 3 [K02397]
  ToN1_40170: Flagellin domain-containing protein [K02406]
  fliD (ToN1_40150): Flagellar hook-associated protein 2 [K02407]
  fliS (ToN1_40140): Flagellar secretion chaperone [K02422]
  fliT (ToN1_40130): Flagellar protein [K02423]
  motA1 (ToN1_14790): Flagellar motor protein [K02556]
  motA2 (ToN1_36320): Flagellar motor protein [K02556]
  motB1 (ToN1_14780): Flagellar motor protein [K02557]
  motB2 (ToN1_36330): Flagellar motor protein [K02557]
  ToN1_39800: Anti-sigma-28 factor, FlgM family [K02398]
  ToN1_39790: Putative chaperon of flagellar synthesis [K02399]
  rpoD (ToN1_10660): RNA polymerase sigma factor [K03086]
  flhD (ToN1_36290): Flagellar transcriptional regulator [K02403]
  flhC (ToN1_36300): Flagellar transcriptional regulator [K02402]
  rpoN (ToN1_22350): RNA polymerase sigma-54 factor [K03092]
  ToN1_40080: Two component system response regulator, CheY-like superfamily [K10943]
  fliA (ToN1_14800): RNA polymerase sigma factor [K02405]
